Pyridoxal phosphate biosynthesis in Achromobacter xylosoxidans A8

Genome GCF_000165835.1 (Betaproteobacteria); 6 of 8 orthologous groups present.

- PdxB, 4-phosphoerythronate dehydrogenase (COG1052; EC 1.1.1.290): AXYL_RS11385 (WP_013392935.1, 329 aa), AXYL_RS16150 (WP_041655639.1, 313 aa), AXYL_RS20620 (WP_013394794.1, 318 aa), AXYL_RS33165 (WP_013397185.1, 319 aa)
  4-phospho-D-erythronate + NAD(+) = (R)-3-hydroxy-2-oxo-4-phosphooxybutanoate + NADH + H(+)
- dxs, Deoxyxylulose-5-phosphate synthase (COG1154; EC 2.2.1.7): AXYL_RS09110 (WP_013392504.1, 620 aa)
  D-glyceraldehyde 3-phosphate + pyruvate + H(+) = 1-deoxy-D-xylulose 5-phosphate + CO2
- pdxA, 4-hydroxy-L-threonine phosphate dehydrogenase PdxA (COG1995; EC 1.1.1.262): AXYL_RS09160 (WP_013392513.1, 326 aa), AXYL_RS21560 (WP_013394980.1, 344 aa), AXYL_RS22345 (WP_013395138.1, 350 aa)
  4-(phosphooxy)-L-threonine + NAD(+) = 3-amino-2-oxopropyl phosphate + CO2 + NADH
- pdxJ, Pyridoxine 5'-phosphate synthase PdxJ (COG0854; EC 2.6.99.2): AXYL_RS21695 (WP_013395007.1, 246 aa)
  3-amino-2-oxopropyl phosphate + 1-deoxy-D-xylulose 5-phosphate = pyridoxine 5'-phosphate + phosphate + 2 H2O + H(+)
- pdxK, Pyridoxal/pyridoxine/pyridoxamine kinase (COG2240; EC 2.7.1.35): AXYL_RS23415 (WP_013395349.1, 277 aa)
  pyridoxal + ATP = pyridoxal 5'-phosphate + ADP + H(+)
- pdxH, Pyridoxine/pyridoxamine 5'-phosphate oxidase (COG0259; EC 1.4.3.5): AXYL_RS04615 (WP_013391662.1, 209 aa)
  (1) pyridoxamine 5'-phosphate + O2 + H2O = pyridoxal 5'-phosphate + H2O2 + NH4(+). (2) pyridoxine 5'-phosphate + O2 = pyridoxal 5'-phosphate + H2O2
Not found in this genome: SNZ1 (COG0214), SNZ2 (COG0311)
